RNA degradation - Moraxella bovoculi
KEGG pathway mbl03018
Organism: Moraxella bovoculi (Prokaryotes > Bacteria > other Gammaproteobacteria > Moraxella)
Projected from a reference pathway through KEGG orthologs, so not all of it need apply to this organism.
Class: Genetic Information Processing > Folding, sorting and degradation

[Genes]
* AAX09_01660: RNA pyrophosphohydrolase [K08311; EC 3.6.1.-]
* AAX09_00970: ribonuclease E [K08300; EC 3.1.26.12]
* AAX09_04010: DEAD/DEAH box helicase [K03732; EC 5.6.2.7]
* eno (AAX09_06590): enolase [K01689; EC 4.2.1.11]
* AAX09_09070: polynucleotide phosphorylase/polyadenylase [K00962; EC 2.7.7.8]
* AAX09_01825: ribonuclease R [K12573; EC 3.1.13.1]
* rho (AAX09_08755): transcription termination factor Rho [K03628]
* dnaK (AAX09_09820): molecular chaperone DnaK [K04043]
* groEL (AAX09_07955): molecular chaperone GroEL [K04077; EC 5.6.1.7]
* AAX09_04165: RNA chaperone Hfq [K03666]
* AAX09_06020: polyphosphate kinase [K00937; EC 2.7.4.1]
* AAX09_05185: polyphosphate kinase [K22468; EC 2.7.4.34]
* AAX09_09635: poly(A) polymerase [K00970; EC 2.7.7.19]
